# D-Amino acid metabolism - Microlunatus sp. Gsoil 973
KEGG pathway micg00470
Organism: Microlunatus sp. Gsoil 973 (Prokaryotes > Bacteria > Actinomycetota > Microlunatus)
Projected from a reference pathway through KEGG orthologs, so not all of it need apply to this organism.
Class: Metabolism > Metabolism of other amino acids

[Reactions]
- cis-4-Hydroxy-D-proline => 1-Pyrroline-4-hydroxy-2-carboxylate. cis-4-Hydroxy-D-proline + Acceptor <=> 1-Pyrroline-4-hydroxy-2-carboxylate + Reduced acceptor (R11428, EC 1.5.99.-). Catalysed by D-hydroxyproline dehydrogenase subunit beta: GJV80_14635; D-hydroxyproline dehydrogenase subunit alpha: GJV80_14645.
- 1-Pyrroline-4-hydroxy-2-carboxylate => 2,5-Dioxopentanoate. 1-Pyrroline-4-hydroxy-2-carboxylate + H2O <=> 2,5-Dioxopentanoate + Ammonia (R02280, EC 3.5.4.22). Catalysed by 1-pyrroline-4-hydroxy-2-carboxylate deaminase: GJV80_14650.
- L-Alanine <=> D-Alanine (R00401, EC 5.1.1.1). Catalysed by alanine racemase: alr (GJV80_22390).
- D-Alanine => D-Alanyl-D-alanine. ATP + 2 D-Alanine <=> ADP + Orthophosphate + D-Alanyl-D-alanine (R01150, EC 6.3.2.4). Catalysed by D-alanine-D-alanine ligase: GJV80_10000, GJV80_18840.
- D-Glutamine => D-Glutamate. D-Glutamine + H2O <=> D-Glutamate + Ammonia (R01579, EC 3.5.1.2). Catalysed by phosphoribosylformylglycinamidine synthase subunit PurQ / glutaminase: purQ (GJV80_20305).
- L-Glutamate <=> D-Glutamate (R00260, EC 5.1.1.3). Catalysed by glutamate racemase: GJV80_00390.
- L-Proline <=> D-Proline (R01255, EC 5.1.1.4). Catalysed by proline racemase: GJV80_14655.
- LL-2,6-Diaminoheptanedioate <=> meso-2,6-Diaminoheptanedioate (R02735, EC 5.1.1.7). Catalysed by diaminopimelate epimerase: GJV80_09685.
- meso-2,6-Diaminoheptanedioate => L-Lysine. meso-2,6-Diaminoheptanedioate <=> L-Lysine + CO2 (R00451, EC 4.1.1.20). Catalysed by diaminopimelate decarboxylase: lysA (GJV80_05295), GJV80_14850.
